L-alanine degradation via dehydrogenase pathway in Corynebacterium pseudogenitalium ATCC 33035

Class: Amino-acid degradation. Proteins placed by automatic annotation (unreviewed entries).

Sub-pathway: NH(3) and pyruvate from L-alanine
Step 1 of 1: alanine dehydrogenase (EC 1.4.1.1). Genes: ald (HMPREF0305_12004, E2S652)
  L-alanine + NAD(+) + H2O = pyruvate + NH4(+) + NADH + H(+) [RHEA:18405]
